Carbohydrate metabolism > sucrose metabolism > biosynthesis > cytosolic phosphoglucose isomerase
Oryza sativa ssp. japonica, MapMan bin assignment (PLAZA 5.0)

Identifier: 3.1.2.4
Parent bin: Carbohydrate metabolism > sucrose metabolism > biosynthesis

Genes assigned to this bin (2):
- LOC4334290 (glucose-6-phosphate isomerase, cytosolic A-like)
- LOC4340677 (glucose-6-phosphate isomerase, cytosolic B-like)
